Organism: Tripterygium wilfordii
Source: MapMan bin assignment (PLAZA 5.0)

Genes assigned to this bin (1):
- TWI74G1514

MapMan bin: Protein biosynthesis > ribosome biogenesis > large ribosomal subunit (LSU) > LSU processome > pre-60S ribosomal subunit nuclear assembly > ARPF2-ARRS1 assembly complex > component ARPF2
Identifier: 17.1.2.2.1.11.1
Parent bin: Protein biosynthesis > ribosome biogenesis > large ribosomal subunit (LSU) > LSU processome > pre-60S ribosomal subunit nuclear assembly > ARPF2-ARRS1 assembly complex
